Histidine biosynthesis in Jeotgalibaca dankookensis EX-07

Genome GCF_002005405.1 (Bacilli); 1 of 11 orthologous groups present.

- PrsA, Phosphoribosylpyrophosphate synthetase (COG0462; EC 2.7.6.1): BW727_RS05075 (WP_149025729.1, 327 aa), BW727_RS07405 (WP_062470861.1, 327 aa)
  D-ribose 5-phosphate + ATP = 5-phospho-alpha-D-ribose 1-diphosphate + AMP + H(+)
Not found in this genome: HisG (COG0040), HisI2 (COG0140), HisI1 (COG0139), HisA (COG0106), HisF (COG0107), HisH (COG0118), HisB2 (COG0131), HisB1/GmhB (COG0241), HIS2 (COG1387), HisD (COG0141)
